A KEGG organism pathway
Organism: Mycolicibacterium aubagnense (Prokaryotes > Bacteria > Actinomycetota > Mycolicibacterium)
Projected from a reference pathway through KEGG orthologs, so not all of it need apply to this organism.
Only part of this genome's gene assignments is listed here.

## Interactions and regulation (reference wiring, genes placed by orthology)
Key: -> activation, -| inhibition, => induced expression, =| repressed expression, --- binding, -+- dissociation, ..> indirect effect, -/- lost interaction, ... state change.
Orthophosphate is linked to senX3 (relation type not given)
senX3 -> regX3 (phosphorylation)
regX3 => MAUB_39370 [pstS]; senX3
Potassium cation -> kdpD
kdpD -> MAUB_42410 [kdpE] (phosphorylation)
MAUB_42410 [kdpE] => kdpA_1/kdpA_2; kdpB; kdpC
mprB -> mprA (phosphorylation)
CO is linked to MAUB_08070 [devS]/MAUB_08240 [devS] (relation type not given)
MAUB_08070 [devS]/MAUB_08240 [devS] -> MAUB_08060 [devR] (phosphorylation)
Nitric oxide is linked to MAUB_08070 [devS]/MAUB_08240 [devS] (relation type not given)
Oxygen is linked to MAUB_06310 [prrB]/MAUB_40410 [prrB] (relation type not given)
MAUB_06310 [prrB]/MAUB_40410 [prrB] -> prrA (phosphorylation)
trcS_1/trcS_2 -> trcR_1/trcR_2 (phosphorylation)
mtrB -> mtrA (phosphorylation)
mtrA => dnaA

## Genes
MAUB_45160: malate dehydrogenase [K00027; EC 1.1.1.38]
MAUB_10240: cytochrome bd ubiquinol oxidase subunit I [K00425; EC 7.1.1.7]
cydB (MAUB_10250): cytochrome bd ubiquinol oxidase subunit II [K00426; EC 7.1.1.7]
MAUB_12100: acetyl-CoA acetyltransferase [K00626; EC 2.3.1.9]
MAUB_13820: acetyl-CoA acetyltransferase [K00626; EC 2.3.1.9]
MAUB_13950: acetyl-CoA acetyltransferase [K00626; EC 2.3.1.9]
MAUB_14990: acetyl-CoA acetyltransferase [K00626; EC 2.3.1.9]
atoB (MAUB_19340): acetyl-CoA acetyltransferase [K00626; EC 2.3.1.9]
MAUB_26150: acetyl-CoA acetyltransferase [K00626; EC 2.3.1.9]
MAUB_26490: acetyl-CoA acetyltransferase [K00626; EC 2.3.1.9]
MAUB_26670: putative acetyl-CoA acetyltransferase FadA [K00626; EC 2.3.1.9]
MAUB_26830: acetyl-CoA acetyltransferase [K00626; EC 2.3.1.9]
MAUB_26970: acetyl-CoA acetyltransferase [K00626; EC 2.3.1.9]
MAUB_26990: acetyl-CoA acetyltransferase [K00626; EC 2.3.1.9]
MAUB_36290: acetyl-CoA acetyltransferase [K00626; EC 2.3.1.9]
MAUB_39820: acetyl-CoA acetyltransferase [K00626; EC 2.3.1.9]
MAUB_40710: acetyl-CoA acetyltransferase [K00626; EC 2.3.1.9]
MAUB_41490: acetyl-CoA acetyltransferase [K00626; EC 2.3.1.9]
MAUB_43070: acetyl-CoA acetyltransferase [K00626; EC 2.3.1.9]
MAUB_46370: putative acetyl-CoA acetyltransferase [K00626; EC 2.3.1.9]
glnD (MAUB_54430): [protein-PII] uridylyltransferase [K00990; EC 2.7.7.59]
celA1 (MAUB_32280): endoglucanase [K01179; EC 3.2.1.4]
kdpA_1 (MAUB_32650): potassium-transporting ATPase potassium-binding subunit [K01546]
kdpA_2 (MAUB_42450): potassium-transporting ATPase potassium-binding subunit [K01546]
kdpB (MAUB_42440): potassium-transporting ATPase ATP-binding subunit [K01547; EC 7.2.2.6]
kdpC (MAUB_42430): potassium-transporting ATPase KdpC subunit [K01548]
glnN (MAUB_05870): glutamine synthetase [K01915; EC 6.3.1.2]
glnT_1 (MAUB_19800): glutamine synthetase [K01915; EC 6.3.1.2]
glnT_2 (MAUB_31210): glutamine synthetase [K01915; EC 6.3.1.2]
glnA_1 (MAUB_32690): glutamine synthetase [K01915; EC 6.3.1.2]
glnA_2 (MAUB_49350): glutamine synthetase [K01915; EC 6.3.1.2]
glnA_3 (MAUB_51370): putative glutamine synthetase 2 [K01915; EC 6.3.1.2]
glnA_4 (MAUB_51440): glutamine synthetase 1 [K01915; EC 6.3.1.2]
MAUB_39370: phosphate-binding protein PstS [K02040]
MAUB_18850: short-chain fatty acids transporter [K02106]
MAUB_03410: heme a synthase [K02259; EC 1.17.99.9]
MAUB_28240: pilus assembly protein CpaF [K02283; EC 7.4.2.8]
dnaA (MAUB_33780): chromosomal replication initiator protein [K02313]
MAUB_17550: UDP-N-acetyl-D-mannosaminuronic acid dehydrogenase [K02472; EC 1.1.1.336]
MAUB_44890: serine protease Do [K04771; EC 3.4.21.107]
MAUB_20130: hydrogenase large subunit [K06281; EC 1.12.99.6]
MAUB_20120: hydrogenase small subunit [K06282; EC 1.12.99.6]
MAUB_52810: 5-hydroxyisourate hydrolase [K07127; EC 3.5.2.17]
MAUB_32580: zinc D-Ala-D-Ala carboxypeptidase [K07260; EC 3.4.17.14]
kdpD (MAUB_42420): sensor protein KdpD [K07646; EC 2.7.13.3]
mprB (MAUB_41760): signal transduction histidine-protein kinase/phosphatase MprB [K07653; EC 2.7.13.3]
mtrB (MAUB_16860): sensor histidine kinase MtrB [K07654; EC 2.7.13.3]
MAUB_06310: two-component sensor histidine kinase [K07655; EC 2.7.13.3]
MAUB_40410: two-component sensor histidine kinase [K07655; EC 2.7.13.3]
trcS_1 (MAUB_23010): two-component sensor histidine kinase [K07656; EC 2.7.13.3]
trcS_2 (MAUB_63220): two-component sensor histidine kinase [K07656; EC 2.7.13.3]
MAUB_42410: DNA-binding response regulator [K07667]
mprA (MAUB_41750): two-component system, OmpR family, response regulator MprA [K07669]
mtrA (MAUB_16870): two-component system, OmpR family, response regulator MtrA [K07670]
prrA (MAUB_40420): two-component system, OmpR family, response regulator PrrA [K07671]
trcR_1 (MAUB_23020): two-component system, OmpR family, response regulator TrcR [K07672]
trcR_2 (MAUB_62980): two-component system, OmpR family, response regulator TrcR [K07672]
MAUB_08070: histidine kinase [K07682; EC 2.7.13.3]
MAUB_08240: diguanylate cyclase [K07682; EC 2.7.13.3]
MAUB_35050: two-component system, NarL family, nitrate/nitrite response regulator NarL [K07684]
MAUB_08060: two-component system, NarL family, response regulator DevR [K07695]
senX3 (MAUB_24090): signal-transduction histidine kinase senX3 [K07768; EC 2.7.13.3]
regX3 (MAUB_24080): two-component system, OmpR family, response regulator RegX3 [K07776]
MAUB_22660: zinc D-Ala-D-Ala dipeptidase [K08641; EC 3.4.13.22]
MAUB_08640: hypothetical protein [K10914]
MAUB_14890: cAMP receptor protein [K10914]
MAUB_28380: Crp/Fnr family transcriptional regulator [K10914]
MAUB_42840: aerobic C4-dicarboxylate transporter [K11103]
MAUB_28230: tight adherence protein B [K12510]
MAUB_28220: tight adherence protein C [K12511]

This pathway is Two-component system - Mycolicibacterium aubagnense.
KEGG pathway maub02020
Class: Environmental Information Processing > Signal transduction

Two-component signal transduction systems enable bacteria to sense, respond, and adapt to changes in their environment or in their intracellular state. Each two-component system consists of a sensor protein-histidine kinase (HK) and a response regulator (RR). In the prototypical two-component pathway, the sensor HK phosphorylates its own conserved His residue in response to a signal(s) in the environment. Subsequently, the phosphoryl group of HK is transferred onto a specific Asp residue on the RR. The activated RR can then effect changes in cellular physiology, often by regulating gene expression. Two-component pathways thus often enable cells to sense and respond to stimuli by inducing changes in transcription.
